One subsystem of EMBL GEMs Rhizobium rubi NBRC 13261, a genome-scale metabolic model of Rhizobium rubi NBRC 13261: 16 reactions and 26 genes.
The model file names no subsystems; reactions are grouped by the subsystem or pathway that their identifiers have in BiGG, VMH, KEGG or MetaCyc, so a group may be only a fragment of its pathway.

1. Cytochrome oxidase bd (ubiquinol-8: 2 protons) (periplasm)
   2 H+ [cytosol] + 0.5 O2 [cytosol] + Ubiquinol-8 [cytosol] -> H2O [cytosol] + Ubiquinone-8 [cytosol] + 2 H+ [periplasm]
   Genes: WP_045232700.1 and WP_045232701.1

2. Cytochrome oxidase bo3 (ubiquinol-8: 2.5 protons)
   2.5 H+ [cytosol] + 0.5 O2 [cytosol] + Ubiquinol-8 [cytosol] -> H2O [cytosol] + Ubiquinone-8 [cytosol] + 2.5 H+ [extracellular space]
   Genes: WP_045230079.1 and WP_045230080.1 and WP_045230081.1 and WP_045230225.1

3. Cytochrome oxidase bo3 (ubiquinol-8: 4 protons) (periplasm)
   4 H+ [cytosol] + 0.5 O2 [cytosol] + Ubiquinol-8 [cytosol] -> H2O [cytosol] + Ubiquinone-8 [cytosol] + 4 H+ [periplasm]
   Genes: WP_045230079.1 and WP_045230080.1 and WP_045230081.1 and WP_045230225.1

4. Glycerol-3-phosphate dehydrogenase (ubiquinone-8)
   Glycerol 3-phosphate + Ubiquinone-8 -> Dihydroxyacetone phosphate + Ubiquinol-8  (cytosol)
   Genes: WP_045229364.1

5. Glucose dehydrogenase (ubiquinone-8 as acceptor)
   Ubiquinone-8 [cytosol] + D-Glucose [extracellular space] + H2O [extracellular space] -> Ubiquinol-8 [cytosol] + D-Gluconate [extracellular space] + H+ [extracellular space]
   Genes: WP_045228232.1

6. Glucose dehydrogenase (ubiquinone-8 as acceptor) (periplasm)
   Ubiquinone-8 [cytosol] + D-Glucose [periplasm] + H2O [periplasm] -> Ubiquinol-8 [cytosol] + D-Gluconate [periplasm] + H+ [periplasm]
   Genes: WP_045228232.1 or WP_045229246.1 or WP_081880098.1

7. L-Lactate dehydrogenase (ubiquinone), EC 1.1.2.3
   L-Lactate + Ubiquinone-8 -> Pyruvate + Ubiquinol-8  (cytosol)
   Genes: WP_045228603.1

8. L-Lactate dehydrogenase (menaquinone), EC 1.1.2.3
   L-Lactate + Menaquinone 8 -> Menaquinol 8 + Pyruvate  (cytosol)
   Genes: WP_045228603.1

9. NADH dehydrogenase (ubiquinone-8 )
   H+ + Nicotinamide adenine dinucleotide - reduced + Ubiquinone-8 -> Nicotinamide adenine dinucleotide + Ubiquinol-8  (cytosol)
   Genes: WP_045228889.1 or WP_045230682.1

10. NADPH Quinone Reductase (Ubiquinone-8)
   H+ + Nicotinamide adenine dinucleotide phosphate - reduced + Ubiquinone-8 -> Nicotinamide adenine dinucleotide phosphate + Ubiquinol-8  (cytosol)
   Genes: WP_045230368.1

11. NAD transhydrogenase, EC 1.6.1.3
   Nicotinamide adenine dinucleotide + Nicotinamide adenine dinucleotide phosphate - reduced -> Nicotinamide adenine dinucleotide - reduced + Nicotinamide adenine dinucleotide phosphate  (cytosol)
   Genes: WP_045230418.1

12. Nitrite Reductase (NADH), EC 1.7.1.4
   5 H+ + 3 Nicotinamide adenine dinucleotide - reduced + Nitrite -> 2 H2O + 3 Nicotinamide adenine dinucleotide + Ammonium  (cytosol)
   Genes: WP_045228226.1 and WP_045228280.1

13. QRr
   H+ + Nicotinamide adenine dinucleotide phosphate - reduced + Ubiquinone -> Nicotinamide adenine dinucleotide phosphate + Ubiquinol  (cytosol)
   Genes: WP_045231300.1

14. Thioredoxin reductase (NADPH), EC 1.8.1.9
   H+ + Nicotinamide adenine dinucleotide phosphate - reduced + Oxidized thioredoxin -> Nicotinamide adenine dinucleotide phosphate + Reduced thioredoxin  (cytosol)
   Genes: WP_045228701.1 or WP_045230981.1 or WP_045231059.1 or (WP_045228701.1 and WP_045229506.1) or (WP_045228701.1 and WP_045231059.1)

15. CYO1a
   2 H+ [cytosol] + 2 Ferricytochrome c [cytosol] + Ubiquinol [cytosol] -> 2 H+ [extracellular space] + 2 Ferrocytochrome c C42H53FeN8O6S2 [cytosol] + Ubiquinone [cytosol]

16. CYO1b
   0.5 O2 + 2 Ferrocytochrome c C42H53FeN8O6S2 -> H2O + 2 Ferricytochrome c  (cytosol)
   Genes: WP_045231341.1 and WP_045231342.1 and WP_045231344.1 and WP_045231401.1

Subsystem: Oxidative Phosphorylation